Wighteone and luteone biosynthesis

Organism: Sorghum bicolor
Source: Plant Reactome R-SBI-1119472; GO: flavonoid phytoalexin biosynthetic process (GO:0009716)

Inferred computationally, by protein orthology, from the curated rice pathway; names of forms and residue numbers follow that pathway's proteins.

Part of: Secondary metabolism

Steps, following the curated links (steps without a link are placed after those that make their inputs):

Reaction 1: genistein+dimethylallyl-PP->lupiwighteone+diphosphate
Equation: genistein + DMAPP -> lupiwighteone + PPi
Location: cytosol
Where:
  DMAPP = prenyl diphosphate
Leads to: step 2, step 3

Reaction 2: genistein+dimethylallyl-PP->isowighteone+diphosphate
Equation: genistein + DMAPP -> isowighteone + PPi
Location: cytosol
Leads to: step 3

Reaction 3: genistein+dimethylallyl-PP->wighteone+diphosphate
Equation: genistein + DMAPP -> wighteone + PPi
Location: cytosol

Reaction 4: 2'-hydroxygenistein+dimethylallyl-PP->luteone+diphosphate
Equation: 2'-hydroxygenistein + DMAPP -> luteone + PPi
Location: cytosol

Reaction 5: 2'-hydroxygenistein+dimethylallyl-PP->phaseoluteone+diphosphate
Equation: 2'-hydroxygenistein + DMAPP -> phaseoluteone + PPi
Location: cytosol